KBase model GCF_000026045.1: Porphyrin and chlorophyll metabolism
Organism: Natronomonas pharaonis DSM 2160
33 reactions and 21 genes.
The model file names no subsystems; reactions are grouped by the subsystem or pathway that their identifiers have in BiGG, VMH, KEGG or MetaCyc, so a group may be only a fragment of its pathway.

reaction | equation | compartment | EC | gene rule | PMID
rxn03535_c0: ATP:cob(I)yrinic acid-a,c-diamide Cobeta-adenosyltransferase | ATP + H+ + Cob(I)yrinate diamide <-> Triphosphate + Adenosyl cobyrinate diamide | cytosol | 2.5.1.17 | NP_RS12255 | -
rxn05029_c0: ATP:cobinamide Cobeta-adenosyltransferase | ATP + H+ + Cobinamide <-> Triphosphate + Adenosyl cobinamide | cytosol | 2.5.1.17 | NP_RS12255 | -
rxn03541_c0: adenosylcobinamide amidohydrolase | 1-Aminopropan-2-ol + Adenosylcobyric acid <-> H2O + Adenosyl cobinamide | cytosol | 3.5.1.90 | NP_RS13040 | -
rxn05054_c0: adenosylcobyric acid:(R)-1-aminopropan-2-ol ligase (ADP-forming) | ATP + 1-Aminopropan-2-ol + Adenosylcobyric acid <-> ADP + Phosphate + H+ + Adenosyl cobinamide | cytosol | 6.3.1.10 | NP_RS13060 | -
rxn03536_c0: Adenosyl cobinamide kinase | ATP + Adenosyl cobinamide -> ADP + H+ + Adenosyl cobinamide phosphate | cytosol | 2.7.1.156 | - | -
rxn04384_c0: adenosylcobyric acid:(R)-1-aminopropan-2-yl phosphate ligase | ATP + (R)-1-Aminopropan-2-yl phosphate + Adenosylcobyric acid <-> ADP + Phosphate + H+ + Adenosyl cobinamide phosphate | cytosol | 6.3.1.10 | NP_RS13060 | -
rxn03537_c0: Adenosyl cobinamide phosphate guanyltransferase | GTP + Adenosyl cobinamide phosphate -> PPi + H+ + Adenosylcobinamide-GDP | cytosol | 2.7.7.62 | - | -
rxn03538_c0: Adenosylcobalamin 5'-phosphate synthase | alpha-Ribazole + Adenosylcobinamide-GDP <-> H+ + GMP + Calomide | cytosol | 2.7.8.26 | cobS | -
rxn03540_c0: adenosylcobyric acid synthase (glutamine-hydrolysing) | 4 H2O + 4 ATP + 4 L-Glutamine + Adenosyl cobyrinate diamide <-> 4 ADP + 4 Phosphate + 4 L-Glutamate + 4 H+ + Adenosylcobyric acid | cytosol | 6.3.5.10 | NP_RS12620 | -
rxn06937_c0: L-Glutamate:tRNA(Glu) ligase (AMP-forming) | ATP + L-Glutamate + tRNA-Glu -> PPi + AMP + H+ + L-Glutamyl-tRNA-Glu | cytosol | 6.1.1.17, 6.1.1.24 | NP_RS09120 | -
rxn06591_c0: L-glutamate-semialdehyde: NADP+ oxidoreductase(L-glutamyl-tRNA(Glu)-forming) | NADPH + H+ + L-Glutamyl-tRNA-Glu <-> NADP + L-Glutamate1-semialdehyde + tRNA-Glu | cytosol | 1.2.1.70 | hemA | -
rxn01629_c0: (S)-4-Amino-5-oxopentanoate 4,5-aminomutase | 5-Aminolevulinate <-> L-Glutamate1-semialdehyde | cytosol | 5.4.3.8 | hemL | -
rxn00029_c0: 5-aminolevulinate hydro-lyase (adding 5-aminolevulinate and cyclizing; porphobilinogen-forming) | 2 5-Aminolevulinate -> 2 H2O + H+ + Porphobilinogen | cytosol | 4.2.1.24 | hemB | -
rxn00060_c0: porphobilinogen:(4-[2-carboxyethyl]-3-[carboxymethyl]pyrrol-2-yl)methyltransferase (hydrolysing) | H2O + 4 Porphobilinogen -> 4 NH3 + Hydroxymethylbilane | cytosol | 2.5.1.61, 4.3.1.8 | hemC | -
rxn02264_c0: Hydroxymethylbilane hydro-lyase(cyclizing) | Hydroxymethylbilane <-> H2O + UroporphyrinogenIII | cytosol | 4.2.1.75 | NP_RS03320 | -
rxn02288_c0: Uroporphyrinogen-III carboxy-lyase | 4 H+ + UroporphyrinogenIII -> 4 CO2 + CoproporphyrinogenIII | cytosol | 4.1.1.37 | - | -
rxn02303_c0: Coproporphyrinogen:oxygen oxidoreductase(decarboxylating) | O2 + 2 H+ + CoproporphyrinogenIII -> 2 H2O + 2 CO2 + ProtoporphyrinogenIX | cytosol | 1.3.3.3 | - | -
rxn02304_c0: Protoporphyrinogen-IX:oxygen oxidoreductase | 3 O2 + 2 ProtoporphyrinogenIX -> 6 H2O + 2 Protoporphyrin | cytosol | 1.3.3.4 | - | -
rxn00224_c0: protoheme ferro-lyase (protoporphyrin-forming) | Protoporphyrin + Fe2+ -> Heme + 2 H+ | cytosol | 4.99.1.1 | - | -
rxn08707_c0: protoheme IX farnesyltransferase | H2O + Heme + Farnesyldiphosphate <-> PPi + H+ + hemeO | cytosol | 2.5.1.- | NP_RS06040 and cyoE | -
rxn04385_c0: L-threonine-O-3-phosphate carboxy-lyase | H+ + L-Threonine phosphate -> CO2 + (R)-1-Aminopropan-2-yl phosphate | cytosol | 4.1.1.81 | cobD | -
rxn04052_c0: precorrin-8X methylmutase | 2 H+ + Cobalt-precorrin 8 <-> Cobyrinate | cytosol | 5.4.1.2, 5.4.99.60 | NP_RS02735 | -
rxn03513_c0: S-Adenosyl-L-methionine:precorrin-3B C17-methyltransferase | S-Adenosyl-L-methionine + Precorrin 3B <-> S-Adenosyl-homocysteine + 2 H+ + Precorrin 4 | cytosol | 2.1.1.131 | cobJ and NP_RS02800 | -
rxn04048_c0: cobalt-precorrin-4 methyltransferase | S-Adenosyl-L-methionine + Cobalt-precorrin 4 <-> S-Adenosyl-homocysteine + H+ + Cobalt-precorrin 5 | cytosol | 2.1.1.133 | NP_RS02810 | -
rxn03514_c0: S-adenosyl-L-methionine:precorrin-4 C11 methyltransferase | S-Adenosyl-L-methionine + Precorrin 4 <-> S-Adenosyl-homocysteine + H+ + Precorrin 5 | cytosol | 2.1.1.133 | NP_RS02810 | -
rxn04047_c0: precorrin-3B C17-methyltransferase | S-Adenosyl-L-methionine + Cobalt-precorrin 3 <-> S-Adenosyl-homocysteine + Cobalt-precorrin 4 | cytosol | 2.1.1.131 | cobJ and NP_RS02800 | -
rxn00056_c0: Fe(II):oxygen oxidoreductase | O2 + 4 H+ + 4 Fe2+ <-> 2 H2O + 4 fe3 | cytosol | 1.16.3.1 | dpsA | -
rxn02897_c0: Nicotinate-nucleotide:dimethylbenzimidazole phospho-D-ribosyltransferase | Nicotinate ribonucleotide + Dimethylbenzimidazole <-> H+ + Niacin + alpha-Ribazole 5'-phosphate | cytosol | 2.4.2.21 | NP_RS01860 | -
rxn03150_c0: alpha-ribazole 5-phosphate phosphatase | H2O + alpha-Ribazole 5'-phosphate -> Phosphate + alpha-Ribazole | cytosol | 3.1.3.73 | - | -
rxn03512_c0: Precorrin 8X 11,12-methylmutase | 3 H+ + Precorrin 8 <-> Hydrogenobyrinate | cytosol | 5.4.1.2, 5.4.99.61 | NP_RS02735 | -
rxn02774_c0: S-Adenosyl-L-methionine:uroporphyrin-III C-methyltransferase | NAD + Precorrin 2 -> NADH + 2 H+ + Sirohydrochlorin | cytosol | 1.3.1.76 | - | -
rxn04045_c0: sirohydrochlorin cobalt-lyase | Co2+ + Sirohydrochlorin <-> 2 H+ + Cobalt-precorrin 2 | cytosol | 4.99.1.3 | NP_RS02780 | -
rxn02056_c0: S-Adenosyl-L-methionine:uroporphyrin-III C-methyltransferase | Sirohydrochlorin + Fe2+ -> 2 H+ + Siroheme | cytosol | 4.99.1.4 | - | -

Genes: NP_RS02810, NP_RS13060, hemC, NP_RS03320, NP_RS12255, NP_RS09120, hemB, cobD, hemL, NP_RS12620, NP_RS02735, NP_RS06040, cyoE, NP_RS02780, cobS, cobJ, NP_RS02800, NP_RS13040, dpsA, NP_RS01860, hemA